Pathway: Glycerophospholipid metabolism - Actinobaculum sp. 313
KEGG pathway actt00564
Organism: Actinobaculum sp. 313 (Prokaryotes > Bacteria > Actinomycetota > Actinobaculum)
Derived from the reference map by orthology, which does not show that the pathway is active here.
Class: Metabolism > Lipid metabolism

## Reactions
  Phosphatidate => CDP-diacylglycerol. CTP + Phosphatidate <=> Diphosphate + CDP-diacylglycerol (R01799, EC 2.7.7.41). Catalysed by phosphatidate cytidylyltransferase: DDD63_07760.
  1,2-Diacyl-sn-glycerol => Phosphatidate. ATP + 1,2-Diacyl-sn-glycerol <=> ADP + Phosphatidate (R02240, EC 2.7.1.107). Catalysed by diacylglycerol kinase (ATP): DDD63_06135, DDD63_00925.
  sn-Glycero-3-phosphocholine => sn-Glycerol 3-phosphate + Choline. sn-Glycero-3-phosphocholine + H2O <=> Choline + sn-Glycerol 3-phosphate (R01030, EC 3.1.4.46). Catalysed by glycerophosphoryl diester phosphodiesterase: DDD63_01715, DDD63_09305.
  sn-Glycerol 3-phosphate <=> Glycerone phosphate. sn-Glycerol 3-phosphate + NAD+ <=> Glycerone phosphate + NADH + H+ (R00842, EC 1.1.1.94). Catalysed by glycerol-3-phosphate dehydrogenase (NAD(P)+): DDD63_09650, DDD63_09700.
  1-Acyl-sn-glycerol 3-phosphate => Phosphatidate. Phosphatidate + CoA <=> 1-Acyl-sn-glycerol 3-phosphate + Acyl-CoA (R02241, EC 2.3.1.51). Catalysed by 1-acyl-sn-glycerol-3-phosphate acyltransferase: DDD63_01565.
  Glycerone phosphate => sn-Glycerol 1-phosphate. sn-Glycerol 1-phosphate + NAD+ <=> Glycerone phosphate + NADH + H+ (R05679, EC 1.1.1.261). Catalysed by glycerol-1-phosphate dehydrogenase [NAD(P)+]: DDD63_03800, DDD63_09715.
  Glycerone phosphate => sn-Glycerol 1-phosphate. sn-Glycerol 1-phosphate + NADP+ <=> Glycerone phosphate + NADPH + H+ (R05680, EC 1.1.1.261). Catalysed by glycerol-1-phosphate dehydrogenase [NAD(P)+]: DDD63_03800, DDD63_09715.
  sn-Glycerol 3-phosphate <=> Glycerone phosphate. sn-Glycerol 3-phosphate + NADP+ <=> Glycerone phosphate + NADPH + H+ (R00844, EC 1.1.1.94). Catalysed by glycerol-3-phosphate dehydrogenase (NAD(P)+): DDD63_09650, DDD63_09700.
  sn-Glycerol 3-phosphate <=> Glycerone phosphate. sn-Glycerol 3-phosphate + FAD <=> Glycerone phosphate + FADH2 (R00848, EC 1.1.5.3). Catalysed by glycerol-3-phosphate dehydrogenase: glpA (DDD63_09625); glycerol-3-phosphate dehydrogenase subunit B: DDD63_09630; glycerol-3-phosphate dehydrogenase subunit C: DDD63_09635.
  sn-Glycero-3-phosphoethanolamine => Ethanolamine + sn-Glycerol 3-phosphate. sn-Glycero-3-phosphoethanolamine + H2O <=> Ethanolamine + sn-Glycerol 3-phosphate (R01470, EC 3.1.4.46). Catalysed by glycerophosphoryl diester phosphodiesterase: DDD63_01715, DDD63_09305.
  CDP-diacylglycerol => Phosphatidylglycerophosphate. CDP-diacylglycerol + sn-Glycerol 3-phosphate <=> CMP + Phosphatidylglycerophosphate (R01801, EC 2.7.8.5). Catalysed by CDP-diacylglycerol---glycerol-3-phosphate 3-phosphatidyltransferase: DDD63_06650, pgsA (DDD63_07535).
  Phosphatidylglycerol => Cardiolipin. 2 Phosphatidylglycerol <=> Cardiolipin + Glycerol (R07390, EC 2.7.8.-). Catalysed by cardiolipin synthase A/B: DDD63_08825.
